Organism: Utricularia gibba
Source: MapMan bin assignment (PLAZA 5.0)

Genes assigned to this bin (2):
- unitig_578.g15958
- unitig_8.g4545

MapMan bin: Protein biosynthesis > mRNA quality control > NMD Nonsense-Mediated Decay > co-effector protein (UPF3)
Identifier: 17.3.2.5
Parent bin: Protein biosynthesis > mRNA quality control > NMD Nonsense-Mediated Decay
